Peroxisome - Falco cherrug (Saker falcon)
KEGG pathway fch04146
Organism: Falco cherrug (Saker falcon) (Eukaryotes > Animals > Birds > Falconiformes)
Projected from a reference pathway through KEGG orthologs, so not all of it need apply to this organism.
Class: Cellular Processes > Transport and catabolism

Interactions and regulation (reference wiring, genes placed by orthology):
  Key: -> activation, -| inhibition, => induced expression, =| repressed expression, --- binding, -+- dissociation, ..> indirect effect, -/- lost interaction, ... state change.
  PEX1 is linked to PEX6 (relation type not given)
  PEX6 is linked to PEX26 (relation type not given)
  PEX7 is linked to PEX5/PEX5L (relation type not given)
  PEX5/PEX5L is linked to PEX14 (relation type not given)
  PEX13 is linked to PEX14 (relation type not given)

Genes:
  PEX16 (102057740): peroxisomal biogenesis factor 16 [K13335]
  PEX3 (102054738): peroxisomal biogenesis factor 3 [K13336]
  ABCD3 (102058800): ATP-binding cassette sub-family D member 3 isoform X1 [K05677; EC 7.6.2.4]
  PEX1 (102047718): peroxisome biogenesis factor 1 isoform X1 [K13338; EC 3.6.4.-]
  PEX6 (102046889): peroxisome biogenesis factor 6 [K13339; EC 3.6.4.-]
  PEX26 (102053706): peroxisome assembly protein 26 [K13340]
  PEX7 (102056865): peroxisomal biogenesis factor 7 [K13341]
  PEX5 (102054086): LOW QUALITY PROTEIN: peroxisomal biogenesis factor 5 [K13342]
  PEX5L (102052112): PEX5-related protein isoform X1 [K13342]
  PEX14 (102056654): peroxisomal membrane protein PEX14 [K13343]
  PEX13 (102049494): peroxisome biogenesis factor 13 [K13344]
  PEX12 (102050051): peroxisome assembly protein 12 [K13345]
  PEX10 (102048710): peroxisome biogenesis factor 10 [K13346; EC 2.3.2.27]
  PEX2 (102055897): peroxisome biogenesis factor 2 [K06664; EC 2.3.2.27, 2.3.2.36]
  MPV17 (114017254): protein Mpv17 isoform X1 [K13348]
  MPV17L (114016765): mpv17-like protein [K13349]
  PXMP4 (102052729): peroxisomal membrane protein 4 [K13350]
  PEX11A (102048134): peroxisomal membrane protein 11A [K13351]
  PEX11B (102050524): peroxisomal membrane protein 11B [K13352]
  SLC25A17 (102060254): peroxisomal membrane protein PMP34 [K13354]
  HACL1 (102057939): 2-hydroxyacyl-CoA lyase 1 isoform X1 [K12261; EC 4.1.2.63]
  AMACR (102051794): alpha-methylacyl-CoA racemase [K01796; EC 5.1.99.4]
  PHYH (102060134): phytanoyl-CoA dioxygenase, peroxisomal [K00477; EC 1.14.11.18]
  ACOX1 (102050660): LOW QUALITY PROTEIN: peroxisomal acyl-coenzyme A oxidase 1 [K00232; EC 1.3.3.6]
  ACOX3 (102048868): peroxisomal acyl-coenzyme A oxidase 3 isoform X1 [K00232; EC 1.3.3.6]
  ACOX2 (102048175): peroxisomal acyl-coenzyme A oxidase 2 [K10214; EC 1.17.99.3]
  HSD17B4 (102058406): peroxisomal multifunctional enzyme type 2 [K12405; EC 1.1.1.-, 4.2.1.107, 4.2.1.119]
  SCP2 (102053527): non-specific lipid-transfer protein [K08764; EC 2.3.1.176]
  102059453: acyl-coenzyme A amino acid N-acyltransferase 1-like [K00659; EC 2.3.1.65, 3.1.2.27, 3.1.2.2]
  EHHADH (102057870): peroxisomal bifunctional enzyme [K07514; EC 4.2.1.17, 1.1.1.35, 5.3.3.8]
  ACAA1 (102050522): 3-ketoacyl-CoA thiolase, peroxisomal [K07513; EC 2.3.1.16]
  DECR2 (102049751): peroxisomal 2,4-dienoyl-CoA reductase isoform X2 [K13237; EC 1.3.1.124]
  ABCD2 (102050133): ATP-binding cassette sub-family D member 2 [K05676; EC 7.6.2.4]
  ABCD4 (102046555): ATP-binding cassette sub-family D member 4 isoform X3 [K05678; EC 7.6.2.8]
  SLC27A2 (102054844): LOW QUALITY PROTEIN: very long-chain acyl-CoA synthetase [K08746; EC 6.2.1.-, 6.2.1.3]
  SLC27A5 (102051241): bile acyl-CoA synthetase [K08746; EC 6.2.1.-, 6.2.1.3]
  ACSL4 (102050100): long-chain-fatty-acid--CoA ligase 4 isoform X1 [K01897; EC 6.2.1.3]
  ACSL5 (102047648): long-chain-fatty-acid--CoA ligase 5 [K01897; EC 6.2.1.3]
  ACSL3 (102055612): long-chain-fatty-acid--CoA ligase 3 isoform X1 [K01897; EC 6.2.1.3]
  ACSL6 (102047238): long-chain-fatty-acid--CoA ligase 6 isoform X1 [K01897; EC 6.2.1.3]
  ACSL1 (102055844): long-chain-fatty-acid--CoA ligase 1 [K01897; EC 6.2.1.3]
  PECR (102058507): peroxisomal trans-2-enoyl-CoA reductase isoform X1 [K07753; EC 1.3.1.38]
  ECI2 (102046014): enoyl-CoA delta isomerase 2, mitochondrial isoform X2 [K13239; EC 5.3.3.8]
  NUDT7 (102047034): peroxisomal coenzyme A diphosphatase NUDT7 [K17879; EC 3.6.1.77]
  NUDT12 (102058057): peroxisomal NADH pyrophosphatase NUDT12 isoform X1 [K03426; EC 3.6.1.22]
  NUDT13 (102054196): nucleoside diphosphate-linked moiety X motif 13 [K03426; EC 3.6.1.22]
  ACOT8 (102046223): acyl-coenzyme A thioesterase 8 [K11992; EC 3.1.2.27]
  CRAT (102053571): carnitine O-acetyltransferase [K00624; EC 2.3.1.7]
  CROT (102049905): peroxisomal carnitine O-octanoyltransferase [K05940; EC 2.3.1.137]
  MLYCD (102059494): malonyl-CoA decarboxylase, mitochondrial isoform X2 [K01578; EC 4.1.1.9]
  GNPAT (102049765): dihydroxyacetone phosphate acyltransferase [K00649; EC 2.3.1.42]
  AGPS (102054636): alkyldihydroxyacetonephosphate synthase, peroxisomal [K00803; EC 2.5.1.26]
  FAR2 (102052339): fatty acyl-CoA reductase 2 [K13356; EC 1.2.1.84]
  FAR1 (102049306): fatty acyl-CoA reductase 1 isoform X2 [K13356; EC 1.2.1.84]
  MVK (102057199): mevalonate kinase [K00869; EC 2.7.1.36]
  AGXT (102049112): serine--pyruvate aminotransferase isoform X1 [K00830; EC 2.6.1.44, 2.6.1.45, 2.6.1.51]
  DAO (102057845): D-amino-acid oxidase isoform X1 [K00273; EC 1.4.3.3]
  DDO (102058802): D-aspartate oxidase isoform X1 [K00272; EC 1.4.3.1]
  IDH1 (102057316): isocitrate dehydrogenase [NADP] cytoplasmic [K00031; EC 1.1.1.42]
  IDH2 (102050768): isocitrate dehydrogenase [NADP], mitochondrial [K00031; EC 1.1.1.42]
  PAOX (102054181): peroxisomal N(1)-acetyl-spermine/spermidine oxidase [K00308; EC 1.5.3.13]
  PIPOX (102050170): LOW QUALITY PROTEIN: peroxisomal sarcosine oxidase [K00306; EC 1.5.3.1, 1.5.3.7]
  HMGCL (102046291): hydroxymethylglutaryl-CoA lyase, mitochondrial isoform X1 [K01640; EC 4.1.3.4]
  HMGCLL1 (102051491): 3-hydroxymethyl-3-methylglutaryl-CoA lyase, cytoplasmic isoform X1 [K01640; EC 4.1.3.4]
  HAO2 (102052873): hydroxyacid oxidase 2 isoform X1 [K11517; EC 1.1.3.15]
  HAO1 (102054821): hydroxyacid oxidase 1 isoform X1 [K11517; EC 1.1.3.15]
  CAT (102057737): catalase [K03781; EC 1.11.1.6]
  SOD1 (102057768): superoxide dismutase [Cu-Zn] [K04565; EC 1.15.1.1]
  SOD2 (102047193): superoxide dismutase [Mn], mitochondrial [K04564; EC 1.15.1.1]
  NOS2 (102048023): nitric oxide synthase, inducible isoform X1 [K13241; EC 1.14.13.39]
  PRDX1 (102058204): peroxiredoxin-1 [K13279; EC 1.11.1.24]
  EPHX2 (102047869): bifunctional epoxide hydrolase 2 isoform X1 [K08726; EC 3.3.2.10, 3.1.3.76]
  GSTK1 (102055020): glutathione S-transferase kappa 1 [K13299; EC 2.5.1.18]
  XDH (102052812): xanthine dehydrogenase/oxidase isoform X1 [K00106; EC 1.17.1.4, 1.17.3.2]
